AGORA2 Oligella urethralis DSM 7531: Histidine metabolism
Organism: Oligella urethralis DSM 7531
11 reactions and 12 genes.
Reactions are grouped by the subsystem they have in other AGORA2 strains.

- ATP + 5-Phospho-alpha-D-ribose 1-diphosphate → Diphosphate + 1-(5-Phosphoribosyl)-ATP in the cytoplasm. ATP phosphoribosyltransferase (EC 2.4.2.17), encoded by A3GA_RS0109250 or (A3GA_RS0103610 and unknown gene).
- H2O + 1-(5-Phosphoribosyl)-ATP → H+ + Diphosphate + 1-(5-Phosphoribosyl)-AMP in the cytoplasm. phosphoribosyl-ATP pyrophosphatase (EC 3.6.1.31), encoded by A3GA_RS0109225 and A3GA_RS0109220.
- H2O + 1-(5-Phosphoribosyl)-AMP → 1-(5-Phosphoribosyl)-5-[(5-phosphoribosylamino)methylideneamino]imidazole-4-carboxamide in the cytoplasm. phosphoribosyl-AMP cyclohydrolase (EC 3.5.4.19), encoded by A3GA_RS0109225 and A3GA_RS0109220.
- 1-(5-Phosphoribosyl)-5-[(5-phosphoribosylamino)methylideneamino]imidazole-4-carboxamide ⇌ 5-[(5-phospho-1-deoxyribulos-1-ylamino)methylideneamino]-1-(5-phosphoribosyl)imidazole-4-carboxamide in the cytoplasm. 1-(5-phosphoribosyl)-5-[(5-phosphoribosylamino)methylideneamino)imidazole-4-carboxamide isomerase (EC 5.3.1.16), encoded by A3GA_RS0109235.
- L-glutamine + 5-[(5-phospho-1-deoxyribulos-1-ylamino)methylideneamino]-1-(5-phosphoribosyl)imidazole-4-carboxamide → 5-Amino-1-(5-Phospho-D-ribosyl)imidazole-4-carboxamide + D-erythro-1-(Imidazol-4-yl)glycerol 3-phosphate + L-glutamate + H+ in the cytoplasm. Imidazole-glycerol-3-phosphate synthase (EC 2.4.2.-), encoded by unknown gene and A3GA_RS0109230.
- D-erythro-1-(Imidazol-4-yl)glycerol 3-phosphate → H2O + 3-(Imidazol-4-yl)-2-oxopropyl phosphate in the cytoplasm. imidazoleglycerol-phosphate dehydratase (EC 4.2.1.19), encoded by A3GA_RS0109240.
- 2-Oxoglutarate + L-Histidinol phosphate ⇌ L-glutamate + 3-(Imidazol-4-yl)-2-oxopropyl phosphate in the cytoplasm. Histidinol-phosphate aminotransferase (EC 2.6.1.9), encoded by A3GA_RS0104175 and A3GA_RS0103585.
- H2O + L-Histidinol phosphate → L-Histidinol + phosphate in the cytoplasm. histidinol-phosphatase (EC 3.1.3.15), encoded by A3GA_RS0107515.
- L-Histidinol + NAD+ ⇌ H+ + L-Histidinal + NADH in the cytoplasm. L-histidinol:NAD+ oxidoreductase, encoded by A3GA_RS0109245.
- H2O + L-Histidinal + NAD+ → 2 H+ + L-histidine + NADH in the cytoplasm. L-histidinal:NAD+ oxidoreductase, encoded by A3GA_RS0109245.
- H2O + imidazole-4-acetaldehyde + NAD+ → 2 H+ + imidazol-4-ylacetate + NADH in the cytoplasm. Imidazole Acetaldeyde Dehydrogenase (EC 1.2.1.3), encoded by A3GA_RS0101425.